AGORA2 Alistipes onderdonkii ERR2230093: Vitamin B2 metabolism
Organism: Alistipes onderdonkii ERR2230093
10 reactions and 10 genes.

- D-ribulose 5-phosphate(2-) -> 3,4-dihydroxy-2-butanone 4-phosphate + Formate + H+ in the cytosol. 3,4-Dihydroxy-2-butanone-4-phosphate synthase (EC 4.1.99.12), encoded by ERR2230093.contigs.RAST.CDS.1388 and ERR2230093.contigs.RAST.CDS.1388.
- 4-(1-D-Ribitylamino)-5-aminouracil + 3,4-dihydroxy-2-butanone 4-phosphate -> 6,7-Dimethyl-8-(1-D-ribityl)lumazine + 2 H2O + phosphate in the cytosol. riboflavin synthase (EC 2.5.1.9), encoded by ERR2230093.contigs.RAST.CDS.2194.
- 2 6,7-Dimethyl-8-(1-D-ribityl)lumazine -> 4-(1-D-Ribitylamino)-5-aminouracil + Riboflavin in the cytosol. riboflavin synthase (EC 2.5.1.9), encoded by ERR2230093.contigs.RAST.CDS.3026.
- ATP + Riboflavin -> ADP + FMN + H+ in the cytosol. Riboflavin Kinase (EC 2.7.1.26), encoded by (ERR2230093.contigs.RAST.CDS.1267 or ERR2230093.contigs.RAST.CDS.2977) and (ERR2230093.contigs.RAST.CDS.2977 or ERR2230093.contigs.RAST.CDS.1267).
- ATP + FMN + H+ -> FAD + Diphosphate in the cytosol. FMN Adenylyltransferase (EC 2.7.7.2), encoded by (ERR2230093.contigs.RAST.CDS.1267 or ERR2230093.contigs.RAST.CDS.2977) and (ERR2230093.contigs.RAST.CDS.1267 or ERR2230093.contigs.RAST.CDS.2977).
- 4 Fe2+ + 4 H+ + O2 -> 4 Fe3+ + 2 H2O in the cytosol. Ferroxidase (EC 1.16.3.1), encoded by ERR2230093.contigs.RAST.CDS.749.
- GTP + 3 H2O -> 2,5-Diamino-6-hydroxy-4-(5-phosphoribosylamino)-pyrimidine + Formate + 2 H+ + Diphosphate in the cytosol. GTP cyclohydrolase II (EC 3.5.4.25), encoded by ERR2230093.contigs.RAST.CDS.1388.
- 2,5-Diamino-6-hydroxy-4-(5-phosphoribosylamino)-pyrimidine + H2O + H+ -> 5-Amino-6-(5-phosphoribosylamino)uracil + Ammonium in the cytosol. diaminohydroxyphosphoribosylaminopyrimidine deaminase (EC 3.5.4.26), encoded by ERR2230093.contigs.RAST.CDS.1290.
- ATP + GTP -> AMP + Guanosine 3-diphosphate 5-triphosphate + H+ in the cytosol. GTP diphosphokinase (EC 2.7.6.5), encoded by ERR2230093.contigs.RAST.CDS.1897 or ERR2230093.contigs.RAST.CDS.1441.
- H2O + NMN -> phosphate + N-Ribosylnicotinamide in the cytosol. 5-Nucleotidase (dTMP) (EC 3.1.3.35, 3.1.3.5, 3.1.3.89), encoded by ERR2230093.contigs.RAST.CDS.2151.

Genes: ERR2230093.contigs.RAST.CDS.1388, ERR2230093.contigs.RAST.CDS.1290, ERR2230093.contigs.RAST.CDS.749, ERR2230093.contigs.RAST.CDS.1267, ERR2230093.contigs.RAST.CDS.2977, ERR2230093.contigs.RAST.CDS.1897, ERR2230093.contigs.RAST.CDS.1441, ERR2230093.contigs.RAST.CDS.2151, ERR2230093.contigs.RAST.CDS.2194, ERR2230093.contigs.RAST.CDS.3026